Organism: Zostera marina
Source: MapMan bin assignment (PLAZA 5.0)

Genes assigned to this bin (1):
- Zosma01g34840

MapMan bin: Clade-specific metabolism > Brassicaceae > glucosinolate biosynthesis > methylthioalkylmalate isomerase heterodimer > large subunit
Identifier: 30.1.1.3.1
Parent bin: Clade-specific metabolism > Brassicaceae > glucosinolate biosynthesis > methylthioalkylmalate isomerase heterodimer
